Organism: Mesobacillus persicus. Proteins placed by automatic annotation (unreviewed entries).

Sub-pathway: L-valine from pyruvate
Step 1 of 4: acetolactate synthase (EC 2.2.1.6). Genes: SAMN05192533_102247 (A0A1H7XKH0), SAMN05192533_102246 (A0A1H7XLR2)
  2 pyruvate + H(+) = (2S)-2-acetolactate + CO2 [RHEA:25249]
Step 2 of 4: ketol-acid reductoisomerase (NADP(+)) (EC 1.1.1.86); ketol-acid reductoisomerase [NAD(P)(+)] (EC 1.1.1.383). Genes: ilvC (SAMN05192533_102245, A0A1H7XLK3)
  (2R)-2,3-dihydroxy-3-methylbutanoate + NADP(+) = (2S)-2-acetolactate + NADPH + H(+) [RHEA:22068]
  (2R,3R)-2,3-dihydroxy-3-methylpentanoate + NADP(+) = (S)-2-ethyl-2-hydroxy-3-oxobutanoate + NADPH + H(+) [RHEA:13493]
Step 3 of 4: dihydroxy-acid dehydratase (EC 4.2.1.9). Genes: SAMN05192533_107138 (A0A1H8CL74)
  (2R)-2,3-dihydroxy-3-methylbutanoate = 3-methyl-2-oxobutanoate + H2O [RHEA:24809]
Step 3 of 4: dihydroxy-acid dehydratase (EC 4.2.1.9). Genes: ilvD (SAMN05192533_101229, A0A1H7W1K9)
  (2R,3R)-2,3-dihydroxy-3-methylpentanoate = (S)-3-methyl-2-oxopentanoate + H2O [RHEA:27694]
  (2R)-2,3-dihydroxy-3-methylbutanoate = 3-methyl-2-oxobutanoate + H2O [RHEA:24809]
Step 4 of 4: branched-chain-amino-acid transaminase (EC 2.6.1.42). Genes: SAMN05192533_101174 (A0A1H7VYY1), ilvE (SAMN05192533_102249, A0A1H7XLU8)
  L-isoleucine + 2-oxoglutarate = (S)-3-methyl-2-oxopentanoate + L-glutamate [RHEA:24801]
  L-valine + 2-oxoglutarate = 3-methyl-2-oxobutanoate + L-glutamate [RHEA:24813]
  L-leucine + 2-oxoglutarate = 4-methyl-2-oxopentanoate + L-glutamate [RHEA:18321]

Pathway: L-valine biosynthesis (amino-acid biosynthesis) in Mesobacillus persicus.
